Purine metabolism - Formosa bonchosmolovskayae
KEGG pathway fbh00230
Organism: Formosa bonchosmolovskayae (Prokaryotes > Bacteria > Bacteroidota > Formosa)
Projected from a reference pathway through KEGG orthologs, so not all of it need apply to this organism.
Only part of this genome's gene assignments is listed here.
Class: Metabolism > Nucleotide metabolism

[Reactions]
- 5'-Phosphoribosyl-N-formylglycinamide => 2-(Formamido)-N1-(5'-phosphoribosyl)acetamidine. ATP + 5'-Phosphoribosyl-N-formylglycinamide + L-Glutamine + H2O <=> ADP + Orthophosphate + 2-(Formamido)-N1-(5'-phosphoribosyl)acetamidine + L-Glutamate (R04463, EC 6.3.5.3). Catalysed by phosphoribosylformylglycinamidine synthase: purL (ACKC83_09565).
- Xanthosine 5'-phosphate => GMP. ATP + Xanthosine 5'-phosphate + Ammonia <=> AMP + Diphosphate + GMP (R01230, EC 6.3.5.2). Catalysed by GMP synthase (glutamine-hydrolysing): guaA (ACKC83_09760).
- Xanthosine 5'-phosphate => GMP. ATP + Xanthosine 5'-phosphate + L-Glutamine + H2O <=> AMP + Diphosphate + GMP + L-Glutamate (R01231, EC 6.3.5.2). Catalysed by GMP synthase (glutamine-hydrolysing): guaA.

[Modules complete in this genome]
- De novo purine biosynthesis, PRPP + glutamine => IMP (M00048)
